Porphyrin and chlorophyll metabolism in unclassified Lachnospiraceae (metagenomic species pangenome msp_0165)
Subsystem of Gut microbiome atlas model msp_0165, a genome-scale metabolic model of unclassified Lachnospiraceae (metagenomic species pangenome msp_0165). It holds 46 reactions.
The model file names no subsystems; reactions are grouped by the subsystem or pathway that their identifiers have in BiGG, VMH, KEGG or MetaCyc, so a group may be only a fragment of its pathway.

1. 5-Aminolevulinate hydro-lyase(adding 5-aminolevulinate and, EC 4.2.1.24
   2 5-Aminolevulinate -> 2 H2O + H+ + Porphobilinogen  (cytosol)

2. Porphobilinogen ammonia-lyase (polymerizing), EC 2.5.1.61, 4.3.1.8
   H2O + 4 Porphobilinogen -> 4 NH3 + Hydroxymethylbilane  (cytosol)

3. Hydroxymethylbilane hydro-lyase(cyclizing), EC 4.2.1.75
   Hydroxymethylbilane <-> H2O + UroporphyrinogenIII  (cytosol)

4. S-Adenosyl-L-methionine:uroporphyrin-III C-methyltransferase, EC 2.1.1.107
   2 S-Adenosyl-L-methionine + UroporphyrinogenIII <-> 2 S-Adenosyl-homocysteine + 2 H+ + Precorrin 2  (cytosol)

5. S-Adenosyl-L-methionine:precorrin-4 C20-methyltransferase, EC 2.1.1.130
   S-Adenosyl-L-methionine + H+ + Precorrin 2 <-> S-Adenosyl-homocysteine + Precorrin 3A  (cytosol)

6. S-Adenosyl-L-methionine:1-precorrin-6Y C5,15-methyltransferase, EC 2.1.1.132
   2 S-Adenosyl-L-methionine + Precorrin 6B <-> CO2 + 2 S-Adenosyl-homocysteine + 2 H+ + Precorrin 8  (cytosol)

7. S-Adenosyl-L-methionine:precorrin-3B C17-methyltransferase, EC 2.1.1.131
   S-Adenosyl-L-methionine + Precorrin 3B <-> S-Adenosyl-homocysteine + 2 H+ + Precorrin 4  (cytosol)

8. S-adenosyl-L-methionine:precorrin-4 C11 methyltransferase, EC 2.1.1.133
   S-Adenosyl-L-methionine + Precorrin 4 <-> S-Adenosyl-homocysteine + H+ + Precorrin 5  (cytosol)

9. precorrin-3B C17-methyltransferase, EC 2.1.1.131
   S-Adenosyl-L-methionine + Cobalt-precorrin 3 <-> S-Adenosyl-homocysteine + H+ + Cobalt-precorrin 4  (cytosol)

10. cobalt-precorrin-4 methyltransferase, EC 2.1.1.133
   S-Adenosyl-L-methionine + Cobalt-precorrin 4 <-> S-Adenosyl-homocysteine + Cobalt-precorrin 5  (cytosol)

11. rxn07587, EC 2.1.1.195
   S-Adenosyl-homocysteine + H+ + Cobalt-precorrin 6 -> S-Adenosyl-L-methionine + Cobalt-precorrin 5B  (cytosol)

12. coproporphyrinogen-III:S-adenosyl-L-methionine, EC 1.3.99.22
   2 S-Adenosyl-L-methionine + CoproporphyrinogenIII <-> 2 CO2 + 2 L-Methionine + ProtoporphyrinogenIX + 2 5'-Deoxyadenosine  (cytosol)

13. S-adenosyl-L-methionine:cobalt-factor-II C20-methyltransferase, EC 2.1.1.151
   S-Adenosyl-L-methionine + Cobalt-precorrin 2 <-> S-Adenosyl-homocysteine + Cobalt-factor III  (cytosol)

14. rxn07586, EC 3.7.1.12
   H+ + Acetaldehyde + Cobalt-precorrin 5B -> H2O + Cobalt-precorrin 5  (cytosol)

15. Precorrin 8X 11,12-methylmutase, EC 5.4.1.2
   H+ + Precorrin 8 <-> Hydrogenobyrinate  (cytosol)

16. rxn06887, EC 6.3.5.9
   2 H2O + 2 ATP + 2 L-Glutamine + Hydrogenobyrinate <-> 2 ADP + 2 Phosphate + 2 L-Glutamate + 2 H+ + Hydrogenobyrinate diamide  (cytosol)

17. adenosylcobyric acid synthase (glutamine-hydrolysing), EC 6.3.5.10
   4 H2O + 4 ATP + 4 L-Glutamine + Adenosyl cobyrinate diamide <-> 4 ADP + 4 Phosphate + 4 L-Glutamate + 4 H+ + Adenosylcobyric acid  (cytosol)

18. L-Glutamate:tRNA(Glu) ligase (AMP-forming), EC 6.1.1.17, 6.1.1.24
   ATP + L-Glutamate + H+ + tRNA-Glu -> PPi + AMP + L-Glutamyl-tRNA-Glu  (cytosol)

19. L-glutamate-semialdehyde: NADP+, EC 1.2.1.70
   NADPH + H+ + L-Glutamyl-tRNA-Glu <-> NADP + L-Glutamate1-semialdehyde + tRNA-Glu  (cytosol)

20. (S)-4-Amino-5-oxopentanoate 4,5-aminomutase, EC 5.4.3.8
   5-Aminolevulinate <-> L-Glutamate1-semialdehyde  (cytosol)

21. rxn06979, EC 6.3.1.-
   2 H2O + 2 ATP + 2 L-Glutamine + Cobyrinate <-> 2 ADP + 2 Phosphate + 2 L-Glutamate + 2 H+ + Cob(II)yrinate diamide  (cytosol)

22. cobaltochelatase, EC 6.6.1.2
   H2O + ATP + Co2+ + Hydrogenobyrinate diamide <-> ADP + Phosphate + 2 H+ + Cob(II)yrinate diamide  (cytosol)

23. adenosylcobyric acid:(R)-1-aminopropan-2-yl phosphate ligase, EC 6.3.1.10
   ATP + (R)-1-Aminopropan-2-yl phosphate + Adenosylcobyric acid <-> ADP + Phosphate + 2 H+ + Adenosyl cobinamide phosphate  (cytosol)

24. Adenosyl cobinamide kinase, EC 2.7.1.156
   ADP + H+ + Adenosyl cobinamide phosphate -> ATP + Adenosyl cobinamide  (cytosol)

25. adenosylcobinamide amidohydrolase, EC 3.5.1.90
   H2O + Adenosyl cobinamide -> 1-Aminopropan-2-ol + Adenosylcobyric acid  (cytosol)

26. ATP:cobinamide Cobeta-adenosyltransferase, EC 2.5.1.17
   Triphosphate + Adenosyl cobinamide -> ATP + Cobinamide  (cytosol)

27. adenosylcobyric acid:(R)-1-aminopropan-2-ol ligase (ADP-forming), EC 6.3.1.10
   ADP + Phosphate + H+ + Adenosyl cobinamide -> ATP + 1-Aminopropan-2-ol + Adenosylcobyric acid  (cytosol)

28. Adenosyl cobinamide phosphate guanyltransferase, EC 2.7.7.62
   GTP + H+ + Adenosyl cobinamide phosphate <-> PPi + Adenosylcobinamide-GDP  (cytosol)

29. Adenosylcobalamin 5'-phosphate synthase, EC 2.7.8.26
   alpha-Ribazole + Adenosylcobinamide-GDP <-> GMP + Calomide  (cytosol)

30. cob(I)alamin adenosyltransferase, EC 2.5.1.17
   ATP + Cbl <-> Calomide + Triphosphate  (cytosol)

31. ATP:cob(I)yrinic acid-a,c-diamide Cobeta-adenosyltransferase, EC 2.5.1.17
   Triphosphate + Adenosyl cobyrinate diamide -> ATP + Cob(I)yrinate diamide  (cytosol)

32. rxn04413, EC 2.7.1.156
   GDP + H+ + Adenosyl cobinamide phosphate -> GTP + Adenosyl cobinamide  (cytosol)

33. Uroporphyrinogen-III carboxy-lyase, EC 4.1.1.37
   4 H+ + UroporphyrinogenIII <-> 4 CO2 + CoproporphyrinogenIII  (cytosol)

34. NADH:cob(III)alamine oxidoreductase, EC 1.16.1.3
   2 H2O + NAD + 2 Vitamin B12r <-> NADH + H+ + 2 Aquacobalamin  (cytosol)

35. S-Adenosyl-L-methionine:uroporphyrin-III C-methyltransferase, EC 4.99.1.4
   2 H+ + Siroheme -> Sirohydrochlorin + Fe2+  (cytosol)

36. S-Adenosyl-L-methionine:uroporphyrin-III C-methyltransferase, EC 1.3.1.76, 2.1.1.107
   NADH + H+ + Sirohydrochlorin -> NAD + Precorrin 2  (cytosol)

37. Fe(II):oxygen oxidoreductase, EC 1.16.3.1
   O2 + 4 H+ + 4 Fe2+ -> 2 H2O + 4 fe3  (cytosol)

38. Protoporphyrin ferro-lyase, EC 4.99.1.1
   Protoporphyrin + Fe2+ -> Heme + 2 H+  (cytosol)

39. Nicotinate-nucleotide:dimethylbenzimidazole, EC 2.4.2.21
   Nicotinate ribonucleotide + Dimethylbenzimidazole <-> H+ + Niacin + alpha-Ribazole 5'-phosphate  (cytosol)

40. alpha-ribazole 5-phosphate phosphatase, EC 3.1.3.73
   H2O + alpha-Ribazole 5'-phosphate -> Phosphate + H+ + alpha-Ribazole  (cytosol)

41. Uroporphyrinogen I carboxy-lyase, EC 4.1.1.37
   4 H+ + UroporphyrinogenI <-> 4 CO2 + CoproporphyrinogenI  (cytosol)

42. precorrin-6Y:NADP+ oxidoreductase, EC 1.3.1.54
   NADP + Precorrin 6B <-> NADPH + H+ + Precorrin 6A  (cytosol)

43. sirohydrochlorin cobalt-lyase, EC 4.99.1.3
   Cobalt-precorrin 2 -> 2 H+ + Co2+ + Sirohydrochlorin  (cytosol)

44. precorrin-6A reductase, EC 1.3.1.54
   NADPH + H+ + Cobalt-precorrin 6 <-> NADP + Cobalt-precorrin 6B  (cytosol)

45. precorrin-8X methylmutase, EC 5.4.1.2
   Cobalt-precorrin 8 <-> Cobyrinate  (cytosol)

46. L-threonine-O-3-phosphate carboxy-lyase, EC 4.1.1.81
   H+ + L-Threonine phosphate -> CO2 + (R)-1-Aminopropan-2-yl phosphate  (cytosol)